Protein homeostasis > ubiquitin-proteasome system > ubiquitin-fold protein deconjugation > ubiquitin deconjugation > UBP deubiquitinase activities > deubiquitinase (UBP22)
Spirodela polyrhiza, MapMan bin assignment (MapMan store resource 545)

Identifier: 19.2.3.1.1.7
Parent bin: Protein homeostasis > ubiquitin-proteasome system > ubiquitin-fold protein deconjugation > ubiquitin deconjugation > UBP deubiquitinase activities

Genes assigned to this bin (2):
- spipo10g0053300
- spipo5g0010400
